A KEGG organism pathway
Organism: Vollenhovia emeryi (Eukaryotes > Animals > Insects > Hymenoptera)
Derived from the reference map by orthology, which does not show that the pathway is active here.

Reaction sequence 1 (genes listed for only part of it)
1) Palmitoyl-CoA => trans-Hexadec-2-enoyl-CoA. Palmitoyl-CoA + FAD <=> trans-Hexadec-2-enoyl-CoA + FADH2 (R01279, EC 1.3.3.6, 1.3.8.7, 1.3.8.9). Catalysed by acyl-CoA oxidase: Acox3 (105559643); acyl-CoA dehydrogenase: Mcad (105567315); very long chain acyl-CoA dehydrogenase: Acadvl (105562928).
2) trans-Hexadec-2-enoyl-CoA <=> (S)-3-Hydroxyhexadecanoyl-CoA. (S)-3-Hydroxyhexadecanoyl-CoA <=> trans-Hexadec-2-enoyl-CoA + H2O (R04738, EC 4.2.1.17). Catalysed by enoyl-CoA hydratase: Echs1 (105562654); enoyl-CoA hydratase / long-chain 3-hydroxyacyl-CoA dehydrogenase: Mtpalpha (105567443).
3) (S)-3-Hydroxyhexadecanoyl-CoA <=> 3-Oxopalmitoyl-CoA. (S)-3-Hydroxyhexadecanoyl-CoA + NAD+ <=> 3-Oxopalmitoyl-CoA + NADH + H+ (R04737, EC 1.1.1.211). Catalysed by enoyl-CoA hydratase / long-chain 3-hydroxyacyl-CoA dehydrogenase: Mtpalpha.
4) 3-Oxopalmitoyl-CoA <=> Tetradecanoyl-CoA + Acetyl-CoA. Tetradecanoyl-CoA + Acetyl-CoA <=> CoA + 3-Oxopalmitoyl-CoA (R03991, EC 2.3.1.16). Catalysed by acetyl-CoA acyltransferase 2: yip2 (105560075); acetyl-CoA acyltransferase: Mtpbeta (105567907).
5) Tetradecanoyl-CoA => trans-Tetradec-2-enoyl-CoA. Tetradecanoyl-CoA + FAD <=> trans-Tetradec-2-enoyl-CoA + FADH2 (R03990, EC 1.3.3.6, 1.3.8.7, 1.3.8.9). Catalysed by acyl-CoA oxidase: Acox3; acyl-CoA dehydrogenase: Mcad; very long chain acyl-CoA dehydrogenase: Acadvl.
6) trans-Tetradec-2-enoyl-CoA <=> (S)-3-Hydroxytetradecanoyl-CoA. (S)-3-Hydroxytetradecanoyl-CoA <=> trans-Tetradec-2-enoyl-CoA + H2O (R04740, EC 4.2.1.17). Catalysed by enoyl-CoA hydratase: Echs1; enoyl-CoA hydratase / long-chain 3-hydroxyacyl-CoA dehydrogenase: Mtpalpha.
7) (S)-3-Hydroxytetradecanoyl-CoA <=> 3-Oxotetradecanoyl-CoA. (S)-3-Hydroxytetradecanoyl-CoA + NAD+ <=> 3-Oxotetradecanoyl-CoA + NADH (R04739, EC 1.1.1.211). Catalysed by enoyl-CoA hydratase / long-chain 3-hydroxyacyl-CoA dehydrogenase: Mtpalpha.
8) 3-Oxotetradecanoyl-CoA <=> Lauroyl-CoA + Acetyl-CoA. Lauroyl-CoA + Acetyl-CoA <=> CoA + 3-Oxotetradecanoyl-CoA (R03858, EC 2.3.1.16). Catalysed by acetyl-CoA acyltransferase 2: yip2; acetyl-CoA acyltransferase: Mtpbeta.
9) Lauroyl-CoA => 2-trans-Dodecenoyl-CoA. Lauroyl-CoA + FAD <=> 2-trans-Dodecenoyl-CoA + FADH2 (R03857, EC 1.3.3.6, 1.3.8.7). Catalysed by acyl-CoA oxidase: Acox3; acyl-CoA dehydrogenase: Mcad.
10) 2-trans-Dodecenoyl-CoA <=> (S)-3-Hydroxydodecanoyl-CoA. (S)-3-Hydroxydodecanoyl-CoA <=> 2-trans-Dodecenoyl-CoA + H2O (R04170, EC 4.2.1.17). Catalysed by enoyl-CoA hydratase: Echs1; enoyl-CoA hydratase / long-chain 3-hydroxyacyl-CoA dehydrogenase: Mtpalpha.
11) (S)-3-Hydroxydodecanoyl-CoA <=> 3-Oxododecanoyl-CoA. (S)-3-Hydroxydodecanoyl-CoA + NAD+ <=> 3-Oxododecanoyl-CoA + NADH + H+ (R04741, EC 1.1.1.211). Catalysed by enoyl-CoA hydratase / long-chain 3-hydroxyacyl-CoA dehydrogenase: Mtpalpha.
12) 3-Oxododecanoyl-CoA <=> Decanoyl-CoA + Acetyl-CoA. Decanoyl-CoA + Acetyl-CoA <=> CoA + 3-Oxododecanoyl-CoA (R04742, EC 2.3.1.16). Catalysed by acetyl-CoA acyltransferase 2: yip2; acetyl-CoA acyltransferase: Mtpbeta.
13) Decanoyl-CoA => trans-Dec-2-enoyl-CoA. Decanoyl-CoA + FAD <=> trans-Dec-2-enoyl-CoA + FADH2 (R04754, EC 1.3.3.6, 1.3.8.7). Catalysed by acyl-CoA oxidase: Acox3; acyl-CoA dehydrogenase: Mcad.
14) trans-Dec-2-enoyl-CoA <=> (S)-Hydroxydecanoyl-CoA. (S)-Hydroxydecanoyl-CoA <=> trans-Dec-2-enoyl-CoA + H2O (R04744, EC 4.2.1.17). Catalysed by enoyl-CoA hydratase: Echs1; enoyl-CoA hydratase / long-chain 3-hydroxyacyl-CoA dehydrogenase: Mtpalpha.
15) (S)-Hydroxydecanoyl-CoA <=> 3-Oxodecanoyl-CoA. (S)-Hydroxydecanoyl-CoA + NAD+ <=> 3-Oxodecanoyl-CoA + NADH + H+ (R04743, EC 1.1.1.211). Catalysed by enoyl-CoA hydratase / long-chain 3-hydroxyacyl-CoA dehydrogenase: Mtpalpha.
16) 3-Oxodecanoyl-CoA <=> Octanoyl-CoA + Acetyl-CoA. Octanoyl-CoA + Acetyl-CoA <=> CoA + 3-Oxodecanoyl-CoA (R03778, EC 2.3.1.16). Catalysed by acetyl-CoA acyltransferase 2: yip2; acetyl-CoA acyltransferase: Mtpbeta.
17) Octanoyl-CoA => trans-Oct-2-enoyl-CoA. Octanoyl-CoA + FAD <=> trans-Oct-2-enoyl-CoA + FADH2 (R03777, EC 1.3.3.6, 1.3.8.7). Catalysed by acyl-CoA oxidase: Acox3; acyl-CoA dehydrogenase: Mcad.
18) trans-Oct-2-enoyl-CoA <=> (S)-3-Hydroxyoctanoyl-CoA. (S)-3-Hydroxyoctanoyl-CoA <=> trans-Oct-2-enoyl-CoA + H2O (R04746, EC 4.2.1.17). Catalysed by enoyl-CoA hydratase: Echs1; enoyl-CoA hydratase / long-chain 3-hydroxyacyl-CoA dehydrogenase: Mtpalpha.
19) (S)-3-Hydroxyoctanoyl-CoA <=> 3-Oxooctanoyl-CoA. (S)-3-Hydroxyoctanoyl-CoA + NAD+ <=> 3-Oxooctanoyl-CoA + NADH + H+ (R04745, EC 1.1.1.211). Catalysed by enoyl-CoA hydratase / long-chain 3-hydroxyacyl-CoA dehydrogenase: Mtpalpha.
20) 3-Oxooctanoyl-CoA <=> Hexanoyl-CoA + Acetyl-CoA. Hexanoyl-CoA + Acetyl-CoA <=> CoA + 3-Oxooctanoyl-CoA (R04747, EC 2.3.1.16). Catalysed by acetyl-CoA acyltransferase 2: yip2; acetyl-CoA acyltransferase: Mtpbeta.
21) Hexanoyl-CoA => trans-Hex-2-enoyl-CoA. Hexanoyl-CoA + FAD <=> trans-Hex-2-enoyl-CoA + FADH2 (R04751, EC 1.3.3.6, 1.3.8.1, 1.3.8.7). Catalysed by acyl-CoA oxidase: Acox3; butyryl-CoA dehydrogenase: Arc42 (105559563); acyl-CoA dehydrogenase: Mcad.
22) trans-Hex-2-enoyl-CoA <=> (S)-Hydroxyhexanoyl-CoA. (S)-Hydroxyhexanoyl-CoA <=> trans-Hex-2-enoyl-CoA + H2O (R04749, EC 4.2.1.17). Catalysed by enoyl-CoA hydratase: Echs1; enoyl-CoA hydratase / long-chain 3-hydroxyacyl-CoA dehydrogenase: Mtpalpha.
23) (S)-Hydroxyhexanoyl-CoA <=> 3-Oxohexanoyl-CoA. (S)-Hydroxyhexanoyl-CoA + NAD+ <=> 3-Oxohexanoyl-CoA + NADH + H+ (R04748, EC 1.1.1.211). Catalysed by enoyl-CoA hydratase / long-chain 3-hydroxyacyl-CoA dehydrogenase: Mtpalpha.
24) 3-Oxohexanoyl-CoA <=> Butanoyl-CoA + Acetyl-CoA. Acetyl-CoA + Butanoyl-CoA <=> CoA + 3-Oxohexanoyl-CoA (R01177, EC 2.3.1.16, 2.3.1.9). Catalysed by acetyl-CoA C-acetyltransferase: Acat1 (105567057), Acat2 (105568796); acetyl-CoA acyltransferase 2: yip2; acetyl-CoA acyltransferase: Mtpbeta.
25) Butanoyl-CoA => Crotonoyl-CoA. Butanoyl-CoA + FAD <=> FADH2 + Crotonoyl-CoA (R01175, EC 1.3.3.6, 1.3.8.1, 1.3.8.7). Catalysed by acyl-CoA oxidase: Acox3; butyryl-CoA dehydrogenase: Arc42; acyl-CoA dehydrogenase: Mcad.
26) Crotonoyl-CoA <=> (S)-3-Hydroxybutanoyl-CoA. (S)-3-Hydroxybutanoyl-CoA <=> Crotonoyl-CoA + H2O (R03026, EC 4.2.1.17). Catalysed by enoyl-CoA hydratase: Echs1; enoyl-CoA hydratase / long-chain 3-hydroxyacyl-CoA dehydrogenase: Mtpalpha.
27) (S)-3-Hydroxybutanoyl-CoA <=> Acetoacetyl-CoA. Reaction R01975. No gene is listed for this step.
28) Acetoacetyl-CoA <=> Acetyl-CoA. 2 Acetyl-CoA <=> CoA + Acetoacetyl-CoA (R00238, EC 2.3.1.16, 2.3.1.9). Catalysed by acetyl-CoA C-acetyltransferase: Acat1, Acat2; acetyl-CoA acyltransferase 2: yip2; acetyl-CoA acyltransferase: Mtpbeta.

Further reactions
Hexadecanoic acid <=> Palmitoyl-CoA. ATP + Hexadecanoic acid + CoA <=> AMP + Palmitoyl-CoA + Diphosphate (R01280, EC 6.2.1.3). Catalysed by long-chain-fatty-acid---CoA ligase: bgm (105565896).
L-Palmitoylcarnitine => Palmitoyl-CoA. Palmitoyl-CoA + L-Carnitine <=> CoA + L-Palmitoylcarnitine (R01923, EC 2.3.1.21). Catalysed by carnitine O-palmitoyltransferase 1, liver isoform: whd (105559398); carnitine O-palmitoyltransferase 2: CPT2 (105560587).
Glutaryl-CoA => Crotonoyl-CoA. Glutaryl-CoA + FAD <=> FADH2 + Crotonoyl-CoA + CO2 (R02487, EC 1.3.8.6). Catalysed by glutaryl-CoA dehydrogenase: 105567483.
cis,cis-3,6-Dodecadienoyl-CoA <=> trans,cis-Lauro-2,6-dienoyl-CoA (R04756, EC 5.3.3.8). Catalysed by Delta3-Delta2-enoyl-CoA isomerase: 105560743; Delta3-Delta2-enoyl-CoA isomerase: 105566357.
Primary alcohol <=> Aldehyde. Primary alcohol + NAD+ <=> Aldehyde + NADH + H+ (R00623, EC 1.1.1.1). Catalysed by S-(hydroxymethyl)glutathione dehydrogenase / alcohol dehydrogenase: Fdh (105558521).
Aldehyde <=> Fatty acid. Aldehyde + NAD+ + H2O <=> Fatty acid + NADH + H+ (R00631, EC 1.2.1.3). Catalysed by aldehyde dehydrogenase (NAD+): Aldh (105561177), 105563591; aldehyde dehydrogenase family 7 member A1: Aldh7A1 (105566549).

Name of this pathway: Fatty acid degradation - Vollenhovia emeryi
KEGG pathway vem00071
Class: Metabolism > Lipid metabolism

Modules complete in this genome
beta-Oxidation, acyl-CoA synthesis (M00086)
beta-Oxidation (M00087)
